Peptide metabolism in Erysipelotrichaceae bacterium 6 1 45
Subsystem of AGORA2 Erysipelotrichaceae bacterium 6 1 45, a genome-scale metabolic model of Erysipelotrichaceae bacterium 6 1 45, version 2.01. It holds 18 reactions and 7 genes.

- L-alanyl-L-aspartate + H2O <=> L-alanine + L-aspartate in the cytosol. Hydrolysis of L-alanyl-L-aspartate (EC 3.4.11.23), encoded by (HMPREF0981_RS16295 or HMPREF0981_RS02320) or (HMPREF0981_RS10445 or HMPREF0981_RS15295) or HMPREF0981_RS10585 or HMPREF0981_RS05485 or (HMPREF0981_RS05485 or HMPREF0981_RS13540).
- L-alanyl-L-glutamine + H2O <=> L-alanine + L-glutamine in the cytosol. Hydrolysis of L-alanyl-L-glutamine (EC 3.4.11.23), encoded by (HMPREF0981_RS16295 or HMPREF0981_RS02320) or (HMPREF0981_RS10445 or HMPREF0981_RS15295) or HMPREF0981_RS10585 or HMPREF0981_RS05485 or (HMPREF0981_RS13540 or HMPREF0981_RS05485).
- L-alanyl-L-glutamate + H2O <=> L-alanine + L-glutamate in the cytosol. Hydrolysis of L-alanyl-L-glutamate (EC 3.4.11.23), encoded by (HMPREF0981_RS16295 or HMPREF0981_RS02320) or (HMPREF0981_RS15295 or HMPREF0981_RS10445) or HMPREF0981_RS10585 or HMPREF0981_RS05485 or (HMPREF0981_RS13540 or HMPREF0981_RS05485).
- L-alanylglycine + H2O <=> L-alanine + Glycine in the cytosol. Hydrolysis of L-alanylglycine (EC 3.4.11.23), encoded by (HMPREF0981_RS16295 or HMPREF0981_RS02320) or (HMPREF0981_RS15295 or HMPREF0981_RS10445) or HMPREF0981_RS10585 or HMPREF0981_RS05485 or (HMPREF0981_RS05485 or HMPREF0981_RS13540).
- L-alanyl-L-histidine + H2O <=> L-alanine + L-histidine in the cytosol. Hydrolysis of L-alanyl-L-histidine (EC 3.4.11.23), encoded by (HMPREF0981_RS16295 or HMPREF0981_RS02320) or (HMPREF0981_RS15295 or HMPREF0981_RS10445) or HMPREF0981_RS10585 or HMPREF0981_RS05485 or (HMPREF0981_RS13540 or HMPREF0981_RS05485).
- L-alanyl-L-leucine + H2O <=> L-alanine + L-leucine in the cytosol. Hydrolysis of L-alanyl-L-leucine (EC 3.4.11.23), encoded by (HMPREF0981_RS02320 or HMPREF0981_RS16295) or (HMPREF0981_RS10445 or HMPREF0981_RS15295) or HMPREF0981_RS10585 or HMPREF0981_RS05485 or (HMPREF0981_RS13540 or HMPREF0981_RS05485).
- L-alanyl-L-threonine + H2O <=> L-alanine + L-threonine in the cytosol. Hydrolysis of L-alanyl-L-threonine (EC 3.4.11.23), encoded by (HMPREF0981_RS16295 or HMPREF0981_RS02320) or (HMPREF0981_RS15295 or HMPREF0981_RS10445) or HMPREF0981_RS10585 or HMPREF0981_RS05485 or (HMPREF0981_RS05485 or HMPREF0981_RS13540).
- H2O + L-methionyl-L-alanine <=> L-alanine + L-methionine in the cytosol. Hydrolysis of L-methionyl-L-alanine (EC 3.4.11.23), encoded by (HMPREF0981_RS16295 or HMPREF0981_RS02320) or (HMPREF0981_RS15295 or HMPREF0981_RS10445) or HMPREF0981_RS10585 or HMPREF0981_RS05485 or (HMPREF0981_RS13540 or HMPREF0981_RS05485).
- Glycyl-L-methionine + H2O <=> Glycine + L-methionine in the cytosol. Hydrolysis of Glycyl-L-methionine (EC 3.4.11.23), encoded by (HMPREF0981_RS16295 or HMPREF0981_RS02320) or (HMPREF0981_RS10445 or HMPREF0981_RS15295) or HMPREF0981_RS10585 or HMPREF0981_RS05485 or (HMPREF0981_RS05485 or HMPREF0981_RS13540).
- Glycyl-L-asparagine + H2O <=> L-asparagine + Glycine in the cytosol. Hydrolysis of Glycyl-L-asparagine (EC 3.4.11.23), encoded by (HMPREF0981_RS16295 or HMPREF0981_RS02320) or (HMPREF0981_RS10445 or HMPREF0981_RS15295) or HMPREF0981_RS10585 or HMPREF0981_RS05485 or (HMPREF0981_RS05485 or HMPREF0981_RS13540).
- Glycyl-L-aspartate + H2O <=> L-aspartate + Glycine in the cytosol. Hydrolysis of Glycyl-L-aspartate (EC 3.4.11.23), encoded by (HMPREF0981_RS16295 or HMPREF0981_RS02320) or (HMPREF0981_RS10445 or HMPREF0981_RS15295) or HMPREF0981_RS10585 or HMPREF0981_RS05485 or (HMPREF0981_RS13540 or HMPREF0981_RS05485).
- Glycyl-L-glutamine + H2O <=> L-glutamine + Glycine in the cytosol. Hydrolysis of Glycyl-L-glutamine (EC 3.4.11.23), encoded by (HMPREF0981_RS02320 or HMPREF0981_RS16295) or (HMPREF0981_RS15295 or HMPREF0981_RS10445) or HMPREF0981_RS10585 or HMPREF0981_RS05485 or (HMPREF0981_RS05485 or HMPREF0981_RS13540).
- Glycyl-L-glutamate + H2O <=> L-glutamate + Glycine in the cytosol. Hydrolysis of Glycyl-L-glutamate (EC 3.4.11.23), encoded by (HMPREF0981_RS16295 or HMPREF0981_RS02320) or (HMPREF0981_RS10445 or HMPREF0981_RS15295) or HMPREF0981_RS10585 or HMPREF0981_RS05485 or (HMPREF0981_RS13540 or HMPREF0981_RS05485).
- Glycylleucine + H2O <=> Glycine + L-leucine in the cytosol. Hydrolysis of Glycylleucine (EC 3.4.11.2), encoded by (HMPREF0981_RS02320 or HMPREF0981_RS16295) or (HMPREF0981_RS15295 or HMPREF0981_RS10445) or HMPREF0981_RS10585 or HMPREF0981_RS05485 or (HMPREF0981_RS13540 or HMPREF0981_RS05485).
- Glycylphenylalanine + H2O <=> Glycine + L-phenylalanine in the cytosol. Hydrolysis of Glycylphenylalanine (EC 3.4.11.2), encoded by (HMPREF0981_RS16295 or HMPREF0981_RS02320) or (HMPREF0981_RS10445 or HMPREF0981_RS15295) or HMPREF0981_RS10585 or HMPREF0981_RS05485 or (HMPREF0981_RS13540 or HMPREF0981_RS05485).
- Glycylproline + H2O <=> Glycine + L-proline in the cytosol. Hydrolysis of Prolylglycine (EC 3.4.13.18), encoded by (HMPREF0981_RS16295 or HMPREF0981_RS02320) or (HMPREF0981_RS10445 or HMPREF0981_RS15295) or HMPREF0981_RS10585 or HMPREF0981_RS05485 or (HMPREF0981_RS05485 or HMPREF0981_RS13540).
- Glycyl-L-tyrosine + H2O <=> Glycine + L-tyrosine in the cytosol. Hydrolysis of Glycyl-L-tyrosine (EC 3.4.11.23), encoded by (HMPREF0981_RS02320 or HMPREF0981_RS16295) or (HMPREF0981_RS10445 or HMPREF0981_RS15295) or HMPREF0981_RS10585 or HMPREF0981_RS05485 or (HMPREF0981_RS05485 or HMPREF0981_RS13540).
- Gly-Cys + H2O => L-cysteine + Glycine in the cytosol. Gly-Cys aminopeptidase, encoded by (HMPREF0981_RS02320 or HMPREF0981_RS16295) or (HMPREF0981_RS10445 or HMPREF0981_RS15295) or HMPREF0981_RS10585 or HMPREF0981_RS05485 or (HMPREF0981_RS05485 or HMPREF0981_RS13540).

Genes: HMPREF0981_RS16295, HMPREF0981_RS02320, HMPREF0981_RS10445, HMPREF0981_RS15295, HMPREF0981_RS10585, HMPREF0981_RS05485, HMPREF0981_RS13540